# Base excision repair - Blautia liquoris
KEGG pathway bliq03410
Organism: Blautia liquoris (Prokaryotes > Bacteria > Clostridia > Blautia)
Genes are placed on KEGG's reference pathway by orthology. The organism may not use every step.
Only part of this genome's gene assignments is listed here.
Class: Genetic Information Processing > Replication and repair

[Genes]
- xth (INP51_09325): exodeoxyribonuclease III [K01142; EC 3.1.11.2]
- INP51_14160: deoxyribonuclease IV [K01151; EC 3.1.21.2]
- INP51_05525: DNA-3-methyladenine glycosylase I [K01246; EC 3.2.2.20]
- ligA (INP51_09490): NAD-dependent DNA ligase LigA [K01972; EC 6.5.1.2]
- polA (INP51_05755): DNA polymerase I [K02335; EC 2.7.7.7]
- mutY (INP51_09665): A/G-specific adenine glycosylase [K03575; EC 3.2.2.31]
- INP51_03440: uracil-DNA glycosylase [K03648; EC 3.2.2.27]
- INP51_11715: hypothetical protein [K03648; EC 3.2.2.27]
- INP51_13490: 8-oxoguanine DNA glycosylase [K03660; EC 3.2.2.-, 4.2.99.18]
- recJ (INP51_08025): single-stranded-DNA-specific exonuclease RecJ [K07462; EC 3.1.-.-]
- INP51_15830: endonuclease III [K10773; EC 3.2.2.-, 4.2.99.18]
